Organism: Chlamydomonas reinhardtii
Source: MapMan bin assignment (MapMan 3, JGI v5.5)

Genes assigned to this bin (16):
CHLRE_01g023100v5 CHLRE_02g100100v5 CHLRE_03g144424v5 CHLRE_03g209953v5 CHLRE_06g275500v5 CHLRE_06g278181v5 CHLRE_07g353500v5 CHLRE_08g364400v5 CHLRE_08g383000v5 CHLRE_08g385350v5 CHLRE_12g547700v5 CHLRE_13g602750v5 CHLRE_14g620500v5 CHLRE_16g674890v5 CHLRE_17g729600v5 CHLRE_19g750947v5

MapMan bin: "RNA > regulation of transcription > AP2/EREBP, APETALA2/ethylene-responsive element binding protein family;hormone metabolism > ethylene > signal transduction"
Parent bin: "RNA > regulation of transcription > AP2/EREBP, APETALA2/ethylene-responsive element binding protein family;hormone metabolism > ethylene
